Cationic antimicrobial peptide (CAMP) resistance - Mycobacterium ostraviense
KEGG pathway mot01503
Organism: Mycobacterium ostraviense (Prokaryotes > Bacteria > Actinomycetota > Mycobacterium)
The steps and any description are KEGG's general ones. This genome's genes are matched to them by orthology.
Only part of this genome's gene assignments is listed here.
Class: Human Diseases > Drug resistance: antimicrobial

Cationic antimicrobial peptides (CAMPs) play an important role in host defense against microbial infection and are key components of the innate immune response. These are found among all classes of life ranging from prokaryotes to humans. In addition to the natural peptides, thousands of synthetic variants have been produced. CAMPs weaken the integrity of the bacterial inner and outer membranes and subsequently kill bacterial cells. On the other hand, bacteria have developed a number of mechanisms against CAMPs. These resistance mechanisms include decreased affinity to CAMPs by substitution of anionic cell surface constituents with cationic molecules; biosynthesis and crosslinking of cell envelope components; external trapping mechanisms that bind or neutralize the CAMPs by direct secretion of proteins, or the release of CAMPs binding molecules from the host cell surface; membrane efflux pumps; and production of peptidases.

[Genes]
- LTS72_25060: peptidylprolyl isomerase [K03767; EC 5.2.1.8]
